Protein modification > acetylation > NatC N-terminal acetylase complex
Eucalyptus grandis, MapMan bin assignment (PLAZA 5.0)

Identifier: 18.2.3
Parent bin: Protein modification > acetylation
Child terms with annotated genes: Protein modification > acetylation > NatC N-terminal acetylase complex > catalytic component NAA30 (1); Protein modification > acetylation > NatC N-terminal acetylase complex > auxiliary component NAA35 (1)

Protein modification > acetylation > NatC N-terminal acetylase complex > catalytic component NAA30 (1):
- LOC104453523 (N-alpha-acetyltransferase MAK3)

Protein modification > acetylation > NatC N-terminal acetylase complex > auxiliary component NAA35 (1):
LOC104445415
